Protein translocation > chloroplast > thylakoid membrane Tat translocation system
Spirodela polyrhiza, MapMan bin assignment (PLAZA 5.0)

Identifier: 23.1.6
Parent bin: Protein translocation > chloroplast
Child terms with annotated genes: Protein translocation > chloroplast > thylakoid membrane Tat translocation system > component cpTatC (1); Protein translocation > chloroplast > thylakoid membrane Tat translocation system > component Tha4 (1); Protein translocation > chloroplast > thylakoid membrane Tat translocation system > component HCF106 (1)

Protein translocation > chloroplast > thylakoid membrane Tat translocation system > component cpTatC (1):
Spipo8G0060000

Protein translocation > chloroplast > thylakoid membrane Tat translocation system > component Tha4 (1):
Spipo9G0009000

Protein translocation > chloroplast > thylakoid membrane Tat translocation system > component HCF106 (1):
Spipo17G0043800
